One subsystem of Photobacterium_phosphoreum_A12_bc58_testmultiplegenomes (TheMEMOLab/SalmonMicrobialGenomeAtlas_SMGA), a genome-scale metabolic model of Photobacterium phosphoreum: 11 reactions and 15 genes.

reaction | equation | compartment | EC | gene rule | PMID
ATP:2-deoxy-5-hydroxymethylcytidine-5-diphosphate phosphotransferase | 2-Deoxy-5-hydroxymethylcytidine-5-diphosphate + ATP ⇌ 2-Deoxy-5-hydroxymethylcytidine-5-triphosphate + ADP | cytosol | - | Photobacterium_phosphoreum_A12_bc58__testmultiplegenomes.RAST.CDS.1331 | -
DUTP Diphosphatase | dUTP + H2O → dUMP + H+ + Diphosphate | cytosol | 3.6.1.-, 3.6.1.23, 3.6.1.9 | Photobacterium_phosphoreum_A12_bc58__testmultiplegenomes.RAST.CDS.455 | -
5-Nucleotidase (dUMP) | dUMP + H2O → Deoxyuridine + phosphate | cytosol | 3.1.3.5, 3.1.3.89 | Photobacterium_phosphoreum_A12_bc58__testmultiplegenomes.RAST.CDS.48 or Photobacterium_phosphoreum_A12_bc58__testmultiplegenomes.RAST.CDS.48 or (Photobacterium_phosphoreum_A12_bc58__testmultiplegenomes.RAST.CDS.3811 or Photobacterium_phosphoreum_A12_bc58__testmultiplegenomes.RAST.CDS.4836 or Photobacterium_phosphoreum_A12_bc58__testmultiplegenomes.RAST.CDS.3255 or Photobacterium_phosphoreum_A12_bc58__testmultiplegenomes.RAST.CDS.2920 or Photobacterium_phosphoreum_A12_bc58__testmultiplegenomes.RAST.CDS.3810 or Photobacterium_phosphoreum_A12_bc58__testmultiplegenomes.RAST.CDS.2919 or Photobacterium_phosphoreum_A12_bc58__testmultiplegenomes.RAST.CDS.3254) or (Photobacterium_phosphoreum_A12_bc58__testmultiplegenomes.RAST.CDS.1295 or Photobacterium_phosphoreum_A12_bc58__testmultiplegenomes.RAST.CDS.48 or Photobacterium_phosphoreum_A12_bc58__testmultiplegenomes.RAST.CDS.561) | -
5-Nucleotidase (UMP) | H2O + UMP → phosphate + Uridine | cytosol | 3.1.3.5 | (Photobacterium_phosphoreum_A12_bc58__testmultiplegenomes.RAST.CDS.48 or Photobacterium_phosphoreum_A12_bc58__testmultiplegenomes.RAST.CDS.1295 or Photobacterium_phosphoreum_A12_bc58__testmultiplegenomes.RAST.CDS.561) or (Photobacterium_phosphoreum_A12_bc58__testmultiplegenomes.RAST.CDS.3255 or Photobacterium_phosphoreum_A12_bc58__testmultiplegenomes.RAST.CDS.2920 or Photobacterium_phosphoreum_A12_bc58__testmultiplegenomes.RAST.CDS.4836 or Photobacterium_phosphoreum_A12_bc58__testmultiplegenomes.RAST.CDS.3811 or Photobacterium_phosphoreum_A12_bc58__testmultiplegenomes.RAST.CDS.3254 or Photobacterium_phosphoreum_A12_bc58__testmultiplegenomes.RAST.CDS.3810 or Photobacterium_phosphoreum_A12_bc58__testmultiplegenomes.RAST.CDS.2919) or Photobacterium_phosphoreum_A12_bc58__testmultiplegenomes.RAST.CDS.48 | -
Pyrimidine-Nucleoside Phosphorylase (Uracil) | phosphate + Uridine ⇌ alpha-D-Ribose 1-phosphate + uracil | cytosol | 2.4.2.2, 2.4.2.3 | Photobacterium_phosphoreum_A12_bc58__testmultiplegenomes.RAST.CDS.2844 | -
5-Nucleotidase (dCMP) | dCMP + H2O → Deoxycytidine + phosphate | cytosol | 3.1.3.5, 3.1.3.89 | Photobacterium_phosphoreum_A12_bc58__testmultiplegenomes.RAST.CDS.48 or (Photobacterium_phosphoreum_A12_bc58__testmultiplegenomes.RAST.CDS.3255 or Photobacterium_phosphoreum_A12_bc58__testmultiplegenomes.RAST.CDS.2920 or Photobacterium_phosphoreum_A12_bc58__testmultiplegenomes.RAST.CDS.3811 or Photobacterium_phosphoreum_A12_bc58__testmultiplegenomes.RAST.CDS.4836 or Photobacterium_phosphoreum_A12_bc58__testmultiplegenomes.RAST.CDS.3254 or Photobacterium_phosphoreum_A12_bc58__testmultiplegenomes.RAST.CDS.3810 or Photobacterium_phosphoreum_A12_bc58__testmultiplegenomes.RAST.CDS.2919) or (Photobacterium_phosphoreum_A12_bc58__testmultiplegenomes.RAST.CDS.561 or Photobacterium_phosphoreum_A12_bc58__testmultiplegenomes.RAST.CDS.1295 or Photobacterium_phosphoreum_A12_bc58__testmultiplegenomes.RAST.CDS.48) | -
Deoxycytidine Deaminase | Deoxycytidine + H2O + H+ → Deoxyuridine + Ammonium | cytosol | 3.5.4.5 | Photobacterium_phosphoreum_A12_bc58__testmultiplegenomes.RAST.CDS.2443 | -
5-Nucleotidase (CMP) | CMP + H2O → Cytidine + phosphate | cytosol | 3.1.3.5, 3.1.3.91 | (Photobacterium_phosphoreum_A12_bc58__testmultiplegenomes.RAST.CDS.48 or Photobacterium_phosphoreum_A12_bc58__testmultiplegenomes.RAST.CDS.1295 or Photobacterium_phosphoreum_A12_bc58__testmultiplegenomes.RAST.CDS.561) or (Photobacterium_phosphoreum_A12_bc58__testmultiplegenomes.RAST.CDS.3255 or Photobacterium_phosphoreum_A12_bc58__testmultiplegenomes.RAST.CDS.2920 or Photobacterium_phosphoreum_A12_bc58__testmultiplegenomes.RAST.CDS.4836 or Photobacterium_phosphoreum_A12_bc58__testmultiplegenomes.RAST.CDS.3811 or Photobacterium_phosphoreum_A12_bc58__testmultiplegenomes.RAST.CDS.3254 or Photobacterium_phosphoreum_A12_bc58__testmultiplegenomes.RAST.CDS.2919 or Photobacterium_phosphoreum_A12_bc58__testmultiplegenomes.RAST.CDS.3810) or Photobacterium_phosphoreum_A12_bc58__testmultiplegenomes.RAST.CDS.48 | -
Cytidine Deaminase | Cytidine + H2O + H+ → Ammonium + Uridine | cytosol | 3.5.4.5 | Photobacterium_phosphoreum_A12_bc58__testmultiplegenomes.RAST.CDS.2443 | -
5-Nucleotidase (dTMP) | dTMP + H2O → phosphate + Thymidine | cytosol | 3.1.3.35, 3.1.3.5, 3.1.3.89 | (Photobacterium_phosphoreum_A12_bc58__testmultiplegenomes.RAST.CDS.561 or Photobacterium_phosphoreum_A12_bc58__testmultiplegenomes.RAST.CDS.1295 or Photobacterium_phosphoreum_A12_bc58__testmultiplegenomes.RAST.CDS.48) or (Photobacterium_phosphoreum_A12_bc58__testmultiplegenomes.RAST.CDS.3811 or Photobacterium_phosphoreum_A12_bc58__testmultiplegenomes.RAST.CDS.4836 or Photobacterium_phosphoreum_A12_bc58__testmultiplegenomes.RAST.CDS.2920 or Photobacterium_phosphoreum_A12_bc58__testmultiplegenomes.RAST.CDS.3255 or Photobacterium_phosphoreum_A12_bc58__testmultiplegenomes.RAST.CDS.2919 or Photobacterium_phosphoreum_A12_bc58__testmultiplegenomes.RAST.CDS.3810 or Photobacterium_phosphoreum_A12_bc58__testmultiplegenomes.RAST.CDS.3254) or Photobacterium_phosphoreum_A12_bc58__testmultiplegenomes.RAST.CDS.48 | -
Thymidine Phosphorylase | phosphate + Thymidine ⇌ 2-Deoxy-D-ribose 1-phosphate + Thymine | cytosol | 2.4.2.2, 2.4.2.4 | Photobacterium_phosphoreum_A12_bc58__testmultiplegenomes.RAST.CDS.1217 | -

Genes: Photobacterium_phosphoreum_A12_bc58__testmultiplegenomes.RAST.CDS.1331, Photobacterium_phosphoreum_A12_bc58__testmultiplegenomes.RAST.CDS.2443, Photobacterium_phosphoreum_A12_bc58__testmultiplegenomes.RAST.CDS.455, Photobacterium_phosphoreum_A12_bc58__testmultiplegenomes.RAST.CDS.48, Photobacterium_phosphoreum_A12_bc58__testmultiplegenomes.RAST.CDS.3811, Photobacterium_phosphoreum_A12_bc58__testmultiplegenomes.RAST.CDS.4836, Photobacterium_phosphoreum_A12_bc58__testmultiplegenomes.RAST.CDS.3255, Photobacterium_phosphoreum_A12_bc58__testmultiplegenomes.RAST.CDS.2920, Photobacterium_phosphoreum_A12_bc58__testmultiplegenomes.RAST.CDS.3810, Photobacterium_phosphoreum_A12_bc58__testmultiplegenomes.RAST.CDS.2919, Photobacterium_phosphoreum_A12_bc58__testmultiplegenomes.RAST.CDS.3254, Photobacterium_phosphoreum_A12_bc58__testmultiplegenomes.RAST.CDS.1295, Photobacterium_phosphoreum_A12_bc58__testmultiplegenomes.RAST.CDS.561, Photobacterium_phosphoreum_A12_bc58__testmultiplegenomes.RAST.CDS.2844, Photobacterium_phosphoreum_A12_bc58__testmultiplegenomes.RAST.CDS.1217

Subsystem: Pyrimidine catabolism